# Methane metabolism - Methanocalculus pumilus JCM 10627
KEGG pathway mpum00680
Organism: Methanocalculus pumilus JCM 10627
The steps and any description are KEGG's general ones. This genome's genes are matched to them by orthology.
Only part of this genome's gene assignments is listed here.
Class: Metabolism > Energy metabolism

## Reactions
Formylmethanofuran => 5-Formyl-5,6,7,8-tetrahydromethanopterin. Formylmethanofuran + 5,6,7,8-Tetrahydromethanopterin <=> Methanofuran + 5-Formyl-5,6,7,8-tetrahydromethanopterin (R03390, EC 2.3.1.101). Catalysed by formylmethanofuran--tetrahydromethanopterin N-formyltransferase: fhcD_1 (JCM10627_05680), fhcD_2 (JCM10627_14470).
5-Methyl-5,6,7,8-tetrahydromethanopterin + Coenzyme M <=> 2-(Methylthio)ethanesulfonate. 5-Methyl-5,6,7,8-tetrahydromethanopterin + Coenzyme M + 2 Sodium cation(side 1) <=> 5,6,7,8-Tetrahydromethanopterin + 2-(Methylthio)ethanesulfonate + 2 Sodium cation(side 2) (R04347, EC 7.2.1.4). Catalysed by tetrahydromethanopterin S-methyltransferase subunit A: mtrA_1 (JCM10627_05120), mtrA_2 (JCM10627_05140); tetrahydromethanopterin S-methyltransferase subunit C: mtrC (JCM10627_05160); tetrahydromethanopterin S-methyltransferase subunit D: mtrD (JCM10627_05170); tetrahydromethanopterin S-methyltransferase subunit E: mtrE (JCM10627_05180).
Coenzyme M 7-mercaptoheptanoylthreonine-phosphate heterodisulfide => Coenzyme B + Coenzyme M. Coenzyme B + Coenzyme M + 2 Oxidized ferredoxin <=> Coenzyme M 7-mercaptoheptanoylthreonine-phosphate heterodisulfide + 2 Reduced ferredoxin + 2 H+ (R11931, EC 1.8.7.3). Catalysed by heterodisulfide reductase subunit C2: hdrC_1 (JCM10627_05550), hdrC_2 (JCM10627_05650).
Coenzyme M 7-mercaptoheptanoylthreonine-phosphate heterodisulfide => Coenzyme B + Coenzyme M. Coenzyme B + Coenzyme M + 2 Coenzyme F420 + 2 Reduced ferredoxin + 2 H+ <=> Coenzyme M 7-mercaptoheptanoylthreonine-phosphate heterodisulfide + 2 Reduced coenzyme F420 + 2 Oxidized ferredoxin (R11928, EC 1.8.98.4). Catalysed by heterodisulfide reductase subunit C2: hdrC_1, hdrC_2.
Coenzyme M 7-mercaptoheptanoylthreonine-phosphate heterodisulfide => Coenzyme B + Coenzyme M. Coenzyme B + Coenzyme M + 2 Reduced ferredoxin + 2 H+ <=> Coenzyme M 7-mercaptoheptanoylthreonine-phosphate heterodisulfide + 2 Oxidized ferredoxin + 2 Hydrogen (R11943, EC 1.8.98.5). Catalysed by heterodisulfide reductase subunit C2: hdrC_1, hdrC_2.
Coenzyme M 7-mercaptoheptanoylthreonine-phosphate heterodisulfide => Coenzyme B + Coenzyme M. Coenzyme B + Coenzyme M + 2 Reduced ferredoxin + 2 CO2 + 2 H+ <=> Coenzyme M 7-mercaptoheptanoylthreonine-phosphate heterodisulfide + 2 Oxidized ferredoxin + 2 Formate (R11944, EC 1.8.98.6). Catalysed by heterodisulfide reductase subunit C2: hdrC_1, hdrC_2; formate dehydrogenase (coenzyme F420) alpha subunit: fdhF_1 (JCM10627_01610), fdhF_2 (JCM10627_05260), fdhF_3 (JCM10627_05300), fdhF_4 (JCM10627_05320).
Formate => CO2. Formate + Coenzyme F420 <=> CO2 + Reduced coenzyme F420 (R10797, EC 1.17.98.3). Catalysed by formate dehydrogenase (coenzyme F420) alpha subunit: fdhF_1, fdhF_2, fdhF_3, fdhF_4.
Links Coenzyme M + 5-Methyl-H4SPT and 2-(Methylthio)ethanesulfonate + Tetrahydrosarcinapterin. 5-Methyl-H4SPT + Coenzyme M + 2 Sodium cation(side 1) <=> Tetrahydrosarcinapterin + 2-(Methylthio)ethanesulfonate + 2 Sodium cation(side 2) (R12291, EC 7.2.1.4). Catalysed by tetrahydromethanopterin S-methyltransferase subunit A: mtrA_1, mtrA_2; tetrahydromethanopterin S-methyltransferase subunit C: mtrC; tetrahydromethanopterin S-methyltransferase subunit D: mtrD; tetrahydromethanopterin S-methyltransferase subunit E: mtrE.
